A KEGG organism pathway
Organism: Owenweeksia hongkongensis (Prokaryotes > Bacteria > Bacteroidota > Owenweeksia)
Genes are placed on KEGG's reference pathway by orthology. The organism may not use every step.

[Reactions]
  (S)-3-Hydroxyhexadecanoyl-CoA <=> 3-Oxopalmitoyl-CoA. (S)-3-Hydroxyhexadecanoyl-CoA + NAD+ <=> 3-Oxopalmitoyl-CoA + NADH + H+ (R04737, EC 1.1.1.35). Catalysed by 3-hydroxyacyl-CoA dehydrogenase: Oweho_1623.
  3-Oxopalmitoyl-CoA <=> Tetradecanoyl-CoA + Acetyl-CoA. Tetradecanoyl-CoA + Acetyl-CoA <=> CoA + 3-Oxopalmitoyl-CoA (R03991, EC 2.3.1.16). Catalysed by acetyl-CoA acyltransferase: Oweho_1622.
  (S)-3-Hydroxytetradecanoyl-CoA <=> 3-Oxotetradecanoyl-CoA. (S)-3-Hydroxytetradecanoyl-CoA + NAD+ <=> 3-Oxotetradecanoyl-CoA + NADH (R04739, EC 1.1.1.35). Catalysed by 3-hydroxyacyl-CoA dehydrogenase: Oweho_1623.
  3-Oxotetradecanoyl-CoA <=> Lauroyl-CoA + Acetyl-CoA. Lauroyl-CoA + Acetyl-CoA <=> CoA + 3-Oxotetradecanoyl-CoA (R03858, EC 2.3.1.16). Catalysed by acetyl-CoA acyltransferase: Oweho_1622.
  (S)-3-Hydroxydodecanoyl-CoA <=> 3-Oxododecanoyl-CoA. (S)-3-Hydroxydodecanoyl-CoA + NAD+ <=> 3-Oxododecanoyl-CoA + NADH + H+ (R04741, EC 1.1.1.35). Catalysed by 3-hydroxyacyl-CoA dehydrogenase: Oweho_1623.
  3-Oxododecanoyl-CoA <=> Decanoyl-CoA + Acetyl-CoA. Decanoyl-CoA + Acetyl-CoA <=> CoA + 3-Oxododecanoyl-CoA (R04742, EC 2.3.1.16). Catalysed by acetyl-CoA acyltransferase: Oweho_1622.
  (S)-Hydroxydecanoyl-CoA <=> 3-Oxodecanoyl-CoA. (S)-Hydroxydecanoyl-CoA + NAD+ <=> 3-Oxodecanoyl-CoA + NADH + H+ (R04743, EC 1.1.1.35). Catalysed by 3-hydroxyacyl-CoA dehydrogenase: Oweho_1623.
  3-Oxodecanoyl-CoA <=> Octanoyl-CoA + Acetyl-CoA. Octanoyl-CoA + Acetyl-CoA <=> CoA + 3-Oxodecanoyl-CoA (R03778, EC 2.3.1.16). Catalysed by acetyl-CoA acyltransferase: Oweho_1622.
  (S)-3-Hydroxyoctanoyl-CoA <=> 3-Oxooctanoyl-CoA. (S)-3-Hydroxyoctanoyl-CoA + NAD+ <=> 3-Oxooctanoyl-CoA + NADH + H+ (R04745, EC 1.1.1.35). Catalysed by 3-hydroxyacyl-CoA dehydrogenase: Oweho_1623.
  3-Oxooctanoyl-CoA <=> Hexanoyl-CoA + Acetyl-CoA. Hexanoyl-CoA + Acetyl-CoA <=> CoA + 3-Oxooctanoyl-CoA (R04747, EC 2.3.1.16). Catalysed by acetyl-CoA acyltransferase: Oweho_1622.
  (S)-Hydroxyhexanoyl-CoA <=> 3-Oxohexanoyl-CoA. (S)-Hydroxyhexanoyl-CoA + NAD+ <=> 3-Oxohexanoyl-CoA + NADH + H+ (R04748, EC 1.1.1.35). Catalysed by 3-hydroxyacyl-CoA dehydrogenase: Oweho_1623.
  3-Oxohexanoyl-CoA <=> Butanoyl-CoA + Acetyl-CoA. Acetyl-CoA + Butanoyl-CoA <=> CoA + 3-Oxohexanoyl-CoA (R01177, EC 2.3.1.16, 2.3.1.9). Catalysed by acetyl-CoA C-acetyltransferase: Oweho_1078; acetyl-CoA acyltransferase: Oweho_1622.
  (S)-3-Hydroxybutanoyl-CoA <=> Acetoacetyl-CoA. (S)-3-Hydroxybutanoyl-CoA + NAD+ <=> Acetoacetyl-CoA + NADH + H+ (R01975, EC 1.1.1.35). Catalysed by 3-hydroxyacyl-CoA dehydrogenase: Oweho_1623.
  Acetoacetyl-CoA <=> Acetyl-CoA. 2 Acetyl-CoA <=> CoA + Acetoacetyl-CoA (R00238, EC 2.3.1.16, 2.3.1.9). Catalysed by acetyl-CoA C-acetyltransferase: Oweho_1078; acetyl-CoA acyltransferase: Oweho_1622.
  Hexadecanoic acid <=> Palmitoyl-CoA. ATP + Hexadecanoic acid + CoA <=> AMP + Palmitoyl-CoA + Diphosphate (R01280, EC 6.2.1.3). Catalysed by long-chain-fatty-acid---CoA ligase: Oweho_0225.
  Glutaryl-CoA => Crotonoyl-CoA. Glutaryl-CoA + FAD <=> FADH2 + Crotonoyl-CoA + CO2 (R02487, EC 1.3.8.6). Catalysed by glutaryl-CoA dehydrogenase: Oweho_2244, Oweho_2714.
  Aldehyde <=> Fatty acid. Aldehyde + NAD+ + H2O <=> Fatty acid + NADH + H+ (R00631, EC 1.2.1.3). Catalysed by aldehyde dehydrogenase (NAD+): Oweho_2057.
  Fatty acid => omega-Hydroxy fatty acid. Fatty acid + Oxygen + 2 Reduced rubredoxin + 2 H+ <=> omega-Hydroxy fatty acid + 2 Oxidized rubredoxin + H2O (R01347, EC 1.14.15.3). Catalysed by alkane 1-monooxygenase: Oweho_0550.
  Reduced rubredoxin + Alkane => Primary alcohol + Oxidized rubredoxin. Alkane + 2 Reduced rubredoxin + Oxygen + 2 H+ <=> 2 Oxidized rubredoxin + Primary alcohol + H2O (R02281, EC 1.14.15.3). Catalysed by alkane 1-monooxygenase: Oweho_0550.

This pathway is Fatty acid degradation - Owenweeksia hongkongensis.
KEGG pathway oho00071
Class: Metabolism > Lipid metabolism

[Modules complete in this genome]
  beta-Oxidation, acyl-CoA synthesis (M00086)
